PlantSEED subsystem: Acetyl-CoA biosynthesis

Organism: Eutrema salsugineum. PlantSEED functional roles with their genes and reactions; genes were assigned by protein similarity to curated Arabidopsis enzymes.

ATP-citrate (pro-S-)-lyase, subunit 1 (EC 2.3.3.8)
  genes: Thhalv10008114m, Thhalv10007711m, Thhalv10023479m
  ATP + CoA + Citrate <=> ADP + Phosphate + Acetyl-CoA + Oxaloacetate
ATP-citrate (pro-S-)-lyase, subunit 2 (EC 2.3.3.8)
  genes: Thhalv10003846m, Thhalv10020323m
  ATP + CoA + Citrate <=> ADP + Phosphate + Acetyl-CoA + Oxaloacetate
Dihydrolipoamide acetyltransferase component of pyruvate dehydrogenase complex (EC 2.3.1.12)
  genes: Thhalv10010192m, Thhalv10011375m, Thhalv10020481m, Thhalv10004077m, Thhalv10007561m
  NAD + CoA + Pyruvate <=> NADH + CO2 + Acetyl-CoA
Dihydrolipoamide dehydrogenase of pyruvate dehydrogenase complex (EC 1.8.1.4)
  genes: Thhalv10020389m, Thhalv10024608m
  NAD + CoA + Pyruvate <=> NADH + CO2 + Acetyl-CoA
Pyruvate dehydrogenase E1 component alpha subunit (EC 1.2.4.1)
  genes: Thhalv10018680m, Thhalv10007846m, Thhalv10023514m, Thhalv10007695m
  NAD + CoA + Pyruvate <=> NADH + CO2 + Acetyl-CoA
Pyruvate dehydrogenase E1 component beta subunit (EC 1.2.4.1)
  genes: Thhalv10013888m, Thhalv10016731m, Thhalv10007796m
  NAD + CoA + Pyruvate <=> NADH + CO2 + Acetyl-CoA
Acetyl-coenzyme A synthetase (EC 6.2.1.1)
  genes: Thhalv10027656m
  ATP + CoA + Acetate <=> PPi + AMP + Acetyl-CoA
L-lactate dehydrogenase (EC 1.1.1.27)
  genes: Thhalv10025596m, Thhalv10025435m
  NAD + L-Lactate <=> NADH + Pyruvate + H+
Pyruvate decarboxylase (EC 4.1.1.1)
  genes: Thhalv10013010m, Thhalv10013008m
  Pyruvate + H+ => CO2 + Acetaldehyde
Aldehyde dehydrogenase (EC 1.2.1.3)
  genes: Thhalv10010271m, Thhalv10007303m, Thhalv10011405m, Thhalv10025045m, Thhalv10022980m, Thhalv10011438m, Thhalv10024844m
  H2O + NAD + Acetaldehyde => NADH + Acetate + 2 H+
Alcohol dehydrogenase (EC 1.1.1.1)
  genes: Thhalv10018769m, Thhalv10025545m, Thhalv10025563m, Thhalv10000712m, Thhalv10025540m, Thhalv10025561m, Thhalv10020991m, Thhalv10025749m, Thhalv10018716m
  NAD + Ethanol <=> NADH + H+ + Acetaldehyde
Acetolactate synthase large subunit (EC 2.2.1.6)
  genes: Thhalv10011030m, Thhalv10010177m
  2 Pyruvate + H+ => CO2 + (S)-2-Acetolactate
  Pyruvate + H+ + 2-Oxobutyrate => CO2 + 2-Aceto-2-hydroxybutanoate
Acetolactate synthase small subunit (EC 2.2.1.6)
  genes: Thhalv10016569m, Thhalv10016107m
  2 Pyruvate + H+ => CO2 + (S)-2-Acetolactate
  Pyruvate + H+ + 2-Oxobutyrate => CO2 + 2-Aceto-2-hydroxybutanoate

Class: Central Carbon

MetaCyc pathways covered: acetyl-CoA biosynthesis III (from citrate); pyruvate fermentation to lactate; pyruvate fermentation to ethanol II